L-cysteine biosynthesis in Anaerostipes rhamnosivorans

Class: Amino-acid biosynthesis. Proteins placed by automatic annotation (unreviewed entries).

Sub-pathway: L-cysteine from L-serine
Step 1 of 2: serine O-acetyltransferase (EC 2.3.1.30). Genes: AR1Y2_2385 (A0A4P8IL07)
  L-serine + acetyl-CoA = O-acetyl-L-serine + CoA [RHEA:24560]
Step 2 of 2: cysteine synthase (EC 2.5.1.47). Genes: AR1Y2_1435 (A0A4P8IIA2)
  O-acetyl-L-serine + hydrogen sulfide = L-cysteine + acetate [RHEA:14829]
